Glycolysis in Salicibibacter cibi

Class: Carbohydrate degradation. Proteins placed by automatic annotation (unreviewed entries).

Sub-pathway: D-glyceraldehyde 3-phosphate and glycerone phosphate from D-glucose
Step 2 of 4: glucose-6-phosphate isomerase (EC 5.3.1.9). Genes: pgi (HUG20_16065, A0A7T7CGJ7)
  alpha-D-glucose 6-phosphate = beta-D-fructose 6-phosphate [RHEA:11816]
Step 3 of 4: 6-phosphofructokinase (EC 2.7.1.11). Genes: pfkA (HUG20_15185, A0A7T7CGD9)
  beta-D-fructose 6-phosphate + ATP = beta-D-fructose 1,6-bisphosphate + ADP + H(+) [RHEA:16109]
Step 4 of 4: fructose-bisphosphate aldolase (EC 4.1.2.13). Genes: fda (HUG20_10985, A0A7T6ZBR0)
  beta-D-fructose 1,6-bisphosphate = D-glyceraldehyde 3-phosphate + dihydroxyacetone phosphate [RHEA:14729]

Sub-pathway: D-glyceraldehyde 3-phosphate from glycerone phosphate
Step 1 of 1: triose-phosphate isomerase (EC 5.3.1.1). Genes: tpiA (HUG20_17490, A0A7T7CGV8)
  D-glyceraldehyde 3-phosphate = dihydroxyacetone phosphate [RHEA:18585]

Sub-pathway: pyruvate from D-glyceraldehyde 3-phosphate
Step 2 of 5: phosphoglycerate kinase (EC 2.7.2.3). Genes: pgk (HUG20_17495, A0A7T7CGT6)
  (2R)-3-phosphoglycerate + ATP = (2R)-3-phospho-glyceroyl phosphate + ADP [RHEA:14801]
Step 3 of 5: phosphoglycerate mutase (2,3-diphosphoglycerate-dependent) (EC 5.4.2.11); phosphoglycerate mutase (2,3-diphosphoglycerate-independent) (EC 5.4.2.12). Genes: gpmI (HUG20_17485, A0A7T7CGS7)
  (2R)-2-phosphoglycerate = (2R)-3-phosphoglycerate [RHEA:15901]
Step 4 of 5: phosphopyruvate hydratase (EC 4.2.1.11). Genes: eno (HUG20_17480, A0A7T7CGT9)
  (2R)-2-phosphoglycerate = phosphoenolpyruvate + H2O [RHEA:10164]

Not placed at a step:
Other members. Genes: HUG20_11465 (A0A7T7CFR9)
